Phytoene biosynthesis in Mycolicibacterium psychrotolerans

Class: Carotenoid biosynthesis. Proteins placed by automatic annotation (unreviewed entries).

Other members. Genes: MPSYJ_51560 (A0A7I7MHR5)
